Molybdopterin biosynthesis in Methylocystis hirsuta

Class: Cofactor biosynthesis. Proteins placed by automatic annotation (unreviewed entries).

Member: molybdopterin synthase (EC 2.8.1.12). Genes: D1O30_11825 (A0A3M9XPD0)
  2 [molybdopterin-synthase sulfur-carrier protein]-C-terminal-Gly-aminoethanethioate + cyclic pyranopterin phosphate + H2O = molybdopterin + 2 [molybdopterin-synthase sulfur-carrier protein]-C-terminal Gly-Gly + 2 H(+) [RHEA:26333]
Member: molybdopterin adenylyltransferase (EC 2.7.7.75). Genes: D1O30_11940 (A0A3M9XPG7)
  molybdopterin + ATP + H(+) = adenylyl-molybdopterin + diphosphate [RHEA:31331]
Member: molybdopterin molybdotransferase (EC 2.10.1.1). Genes: D1O30_14195 (A0A3M9XUL3)
  adenylyl-molybdopterin + molybdate = Mo-molybdopterin + AMP + H(+) [RHEA:35047]
Member: GTP 3',8-cyclase (EC 4.1.99.22). Genes: moaA (D1O30_17375, A0A3M9XSV8)
  GTP + AH2 + S-adenosyl-L-methionine = (8S)-3',8-cyclo-7,8-dihydroguanosine 5'-triphosphate + 5'-deoxyadenosine + L-methionine + A + H(+) [RHEA:49576]
Member: cyclic pyranopterin monophosphate synthase (EC 4.6.1.17). Genes: moaC (D1O30_14190, A0A3M9XQK6)
  (8S)-3',8-cyclo-7,8-dihydroguanosine 5'-triphosphate = cyclic pyranopterin phosphate + diphosphate [RHEA:49580]
